A KEGG organism pathway
Organism: Fructilactobacillus cliffordii (Prokaryotes > Bacteria > Bacilli > Fructilactobacillus)
Derived from the reference map by orthology, which does not show that the pathway is active here.

[Genes]
- mutS (M3M38_01730): DNA mismatch repair protein MutS [K03555]
- M3M38_01670: endonuclease MutS2 [K07456]
- mutL (M3M38_01725): DNA mismatch repair endonuclease MutL [K03572]
- M3M38_05820: AAA family ATPase [K03657; EC 5.6.2.4]
- pcrA (M3M38_06335): DNA helicase PcrA [K03657; EC 5.6.2.4]
- xseA (M3M38_01110): exodeoxyribonuclease VII large subunit [K03601; EC 3.1.11.6]
- M3M38_01105: exodeoxyribonuclease VII small subunit [K03602; EC 3.1.11.6]
- recJ (M3M38_07205): single-stranded-DNA-specific exonuclease RecJ [K07462; EC 3.1.-.-]
- ssb (M3M38_04390): single-stranded DNA-binding protein [K03111]
- dnaE (M3M38_00570): DNA polymerase III subunit alpha [K02337; EC 2.7.7.7]
- M3M38_00335: PolC-type DNA polymerase III [K03763; EC 2.7.7.7]
- dnaN (M3M38_04420): DNA polymerase III subunit beta [K02338; EC 2.7.7.7]
- dnaX (M3M38_02695): DNA polymerase III subunit gamma/tau [K02343; EC 2.7.7.7]
- holA (M3M38_07120): DNA polymerase III subunit delta [K02340; EC 2.7.7.7]
- holB (M3M38_02660): DNA polymerase III subunit delta' [K02341; EC 2.7.7.7]
- M3M38_02405: 3'-5' exonuclease [K02342; EC 2.7.7.7]
- ligA (M3M38_06340): NAD-dependent DNA ligase LigA [K01972; EC 6.5.1.2]

The pathway described above: Mismatch repair - Fructilactobacillus cliffordii
KEGG pathway fcli03430
Class: Genetic Information Processing > Replication and repair
